Lelliottia_amnigena_S18_bc18_testmultiplegenomes (TheMEMOLab/SalmonMicrobialGenomeAtlas_SMGA): Tetrahydrobiopterin metabolism
Organism: Lelliottia amnigena
3 reactions and 2 genes.

reaction | equation | compartment | EC | gene rule | PMID
6, 7-Dihydropteridine Reductase | 6,7-dihydrobiopterin + proton + Nicotinamide adenine dinucleotide - reduced -> Nicotinamide adenine dinucleotide + 5,6,7,8-tetrahydrobiopterin | cytosol | 1.5.1.34 | Lelliottia_amnigena_S18_bc18__testmultiplegenomes.RAST.CDS.4005 | -
GTP Cyclohydrolase I | GTP + Water -> 7,8-dihydroneopterin 3-triphosphate(4-) + Formate + proton | cytosol | 3.5.4.16 | Lelliottia_amnigena_S18_bc18__testmultiplegenomes.RAST.CDS.1169 | -
NADPH:6, 7-Dihydropteridine Oxidoreductase Ec:1.5.1.34 | 6,7-dihydrobiopterin + proton + Nicotinamide adenine dinucleotide phosphate - reduced -> Nicotinamide adenine dinucleotide phosphate + 5,6,7,8-tetrahydrobiopterin | cytosol | - | Lelliottia_amnigena_S18_bc18__testmultiplegenomes.RAST.CDS.4005 | -